Toluene degradation - Klebsiella variicola DSM 15968
KEGG pathway kvq00623
Organism: Klebsiella variicola DSM 15968 (Prokaryotes > Bacteria > Enterobacteria > Klebsiella)
Projected from a reference pathway through KEGG orthologs, so not all of it need apply to this organism.
Class: Metabolism > Xenobiotics biodegradation and metabolism

Toluene degradation, toluene => benzoate (module M00538, partly present)
Step 1: Toluene => Benzyl alcohol. Reaction R02550. No gene is listed for this step.
Step 2: Benzyl alcohol => Benzaldehyde. Benzyl alcohol + NAD+ <=> Benzaldehyde + NADH + H+ (R01763, EC 1.1.1.90). Catalysed by aryl-alcohol dehydrogenase: SP68_03250.
Step 3: Benzaldehyde => Benzoate. Benzaldehyde + NAD+ + H2O <=> Benzoate + NADH + H+ (R01419, EC 1.2.1.28). Catalysed by benzaldehyde dehydrogenase (NAD): SP68_03130.

Further reactions
  3-Hydroxybenzaldehyde => 3-Hydroxybenzoate. 3-Hydroxybenzaldehyde + NAD+ + H2O <=> 3-Hydroxybenzoate + NADH + H+ (R07667, EC 1.2.1.28). Catalysed by benzaldehyde dehydrogenase (NAD): SP68_03130.
  4-Hydroxybenzaldehyde => 4-Hydroxybenzoate. 4-Hydroxybenzaldehyde + NAD+ + H2O <=> 4-Hydroxybenzoate + NADH + H+ (R01293, EC 1.2.1.28). Catalysed by benzaldehyde dehydrogenase (NAD): SP68_03130.
  4-Methylcatechol => 3-Methyl-cis,cis-hexadienedioate. 4-Methylcatechol + Oxygen <=> 3-Methyl-cis,cis-hexadienedioate (R05299, EC 1.13.11.1). Catalysed by catechol 1,2-dioxygenase: SP68_02910.
  3-Methyl-cis,cis-hexadienedioate => 4-Methylmuconolactone. 4-Methylmuconolactone <=> 3-Methyl-cis,cis-hexadienedioate (R05300, EC 5.5.1.1). Catalysed by muconate cycloisomerase: SP68_02920.
  3-Methyl-cis,cis-hexadienedioate <=> 3-Methylmuconolactone (R09229, EC 5.5.1.1). Catalysed by muconate cycloisomerase: SP68_02920.
  3-Chloro-2-methyldienelactone => 3-Chloro-2-methylmaleylacetate. 3-Chloro-2-methyldienelactone + H2O <=> 3-Chloro-2-methylmaleylacetate (R09220, EC 3.1.1.45). Catalysed by carboxymethylenebutenolidase: SP68_15755.
  2-Chloro-5-methyl-cis-dienelactone => 2-Chloro-5-methylmaleylacetate. 2-Chloro-5-methyl-cis-dienelactone + H2O <=> 2-Chloro-5-methylmaleylacetate (R09222, EC 3.1.1.45). Catalysed by carboxymethylenebutenolidase: SP68_15755.

Compounds on the reference map, across all species
Succinyl-CoA; 4-Hydroxybenzoate; Benzoate; 3,4-Dihydroxybenzoate; Benzaldehyde; Benzoyl-CoA; Benzyl alcohol; 3-Hydroxybenzoate; 4-Hydroxybenzaldehyde; Toluene; 3-Cresol; 4-Cresol; o-Cresol; 4-Sulfobenzoate; 2,3-Dihydroxytoluene; 3-Hydroxybenzaldehyde; 3-Hydroxybenzyl alcohol; 3-Methyl-cis,cis-hexadienedioate; 3-Methylmuconolactone; 4-Methylmuconolactone; Toluene-cis-dihydrodiol; Toluene-4-sulfonate; 4-Sulfobenzyl alcohol; 4-Sulfobenzaldehyde; 4-Methylcatechol; Benzylsuccinate; Benzylsuccinyl-CoA; E-Phenylitaconyl-CoA; (2S)-[(R)-Hydroxy(phenyl)methyl]succinyl-CoA; (S)-2-Benzoylsuccinyl-CoA; 2,4-Dimethylphenol; 2,4-Dichlorotoluene; 4,6-Dichloro-3-methyl-cis-1,2-dihydroxycyclohexa-3,5-diene; 4,6-Dichloro-3-methylcatechol; 3,5-Dichloro-2-methylmuconate; 2-Chloro-5-methyl-cis-dienelactone; 2-Chloro-5-methylmaleylacetate; 5-Methylmaleylacetate; 2-Methyl-3-oxoadipate; 3,5-Dichloro-2-methylmuconolactone; 3-Chloro-2-methyldienelactone; 3-Chloro-2-methylmaleylacetate; 4-Methyl-3-oxoadipate-enol-lactone; 4-Methyl-3-oxoadipate; 4-Hydroxy-3-methylbenzaldehyde; 4-Hydroxy-3-methylbenzoate; 4-Hydroxyisophthalate

Related pathways
  Benzoate degradation; Xylene degradation
